Thiamine diphosphate biosynthesis in Candidatus Paraburkholderia kirkii UZHbot1

Class: Cofactor biosynthesis. Proteins placed by automatic annotation (unreviewed entries).

Sub-pathway: 4-methyl-5-(2-phosphoethyl)-thiazole from 5-(2-hydroxyethyl)-4-methylthiazole
Step 1 of 1: hydroxyethylthiazole kinase (EC 2.7.1.50). Genes: thiM (BKIR_c82_5069, G4MIE8)
  5-(2-hydroxyethyl)-4-methylthiazole + ATP = 4-methyl-5-(2-phosphooxyethyl)-thiazole + ADP + H(+) [RHEA:24212]

Sub-pathway: thiamine phosphate from 4-amino-2-methyl-5-diphosphomethylpyrimidine and 4-methyl-5-(2-phosphoethyl)-thiazole
Step 1 of 1: thiamine phosphate synthase (EC 2.5.1.3). Genes: BKIR_c31_1430 (G4MBP9)
  2-(2-carboxy-4-methylthiazol-5-yl)ethyl phosphate + 4-amino-2-methyl-5-(diphosphooxymethyl)pyrimidine + 2 H(+) = thiamine phosphate + CO2 + diphosphate [RHEA:47848]
  2-[(2R,5Z)-2-carboxy-4-methylthiazol-5(2H)-ylidene]ethyl phosphate + 4-amino-2-methyl-5-(diphosphooxymethyl)pyrimidine + 2 H(+) = thiamine phosphate + CO2 + diphosphate [RHEA:47844]
  4-methyl-5-(2-phosphooxyethyl)-thiazole + 4-amino-2-methyl-5-(diphosphooxymethyl)pyrimidine + H(+) = thiamine phosphate + diphosphate [RHEA:22328]

Sub-pathway: thiamine diphosphate from thiamine phosphate
Step 1 of 1: thiamine-phosphate kinase (EC 2.7.4.16). Genes: thiL (BKIR_c168_2458, G4M7N6)
  thiamine phosphate + ATP = thiamine diphosphate + ADP [RHEA:15913]

Not placed at a step:
Member: phosphomethylpyrimidine synthase (EC 4.1.99.17). Genes: thiC (BKIR_c47_5610, G4MDU1)
  5-amino-1-(5-phospho-beta-D-ribosyl)imidazole + S-adenosyl-L-methionine = 4-amino-2-methyl-5-(phosphooxymethyl)pyrimidine + CO + 5'-deoxyadenosine + formate + L-methionine + 3 H(+) [RHEA:24840]
Member: thiazole synthase (EC 2.8.1.10). Genes: thiG (BKIR_c31_1431, G4MBQ0)
  [ThiS sulfur-carrier protein]-C-terminal-Gly-aminoethanethioate + 2-iminoacetate + 1-deoxy-D-xylulose 5-phosphate = [ThiS sulfur-carrier protein]-C-terminal Gly-Gly + 2-[(2R,5Z)-2-carboxy-4-methylthiazol-5(2H)-ylidene]ethyl phosphate + 2 H2O + H(+) [RHEA:26297]
Other members. Genes: BKIR_c15_5311 (G4M6G7), BKIR_c82_5071 (G4MIF0)
